Transcriptional Regulation by NPAS4

Organism: Xenopus tropicalis
Source: Reactome R-XTR-9634815

Inferred computationally, by protein orthology, from the curated human pathway; names of forms and residue numbers follow that pathway's proteins.

Parent pathway: Generic Transcription Pathway
Contains the pathways:
- NPAS4 regulates expression of target genes

References, PMID: 24855953, 26635026, 29915698, 22194569, 29429933, 19680447, 26690124, 29227584, 29298418, 14701734, 33335473, 34418347, 18815592, 26987258, 24024041

Participating genes (sub-pathways included) (5): A0A6I8RB49, arnt, arnt2, npas4, nsmce3